# Protein biosynthesis > organelle machinery > plastidial ribosome > large ribosomal subunit proteome > component psPSRP6

Organism: Acer truncatum
Source: MapMan bin assignment (PLAZA 5.0)

Genes assigned to this bin (1):
- Atru.chr13.910

Identifier: 17.7.2.1.33
Parent bin: Protein biosynthesis > organelle machinery > plastidial ribosome > large ribosomal subunit proteome
